Organism: Punica granatum
Source: MapMan bin assignment (PLAZA 5.0)

Genes assigned to this bin (1):
- PGR142G1812

MapMan bin: Cell cycle organisation > mitosis and meiosis > metaphase to anaphase transition > Anaphase-Promoting Complex/Cyclosome (APC/C)-dependent ubiquitination > APC/C E3 ubiquitin protein ligase complex > platform subcomplex > component APC1
Identifier: 13.3.3.1.1.1.1
Parent bin: Cell cycle organisation > mitosis and meiosis > metaphase to anaphase transition > Anaphase-Promoting Complex/Cyclosome (APC/C)-dependent ubiquitination > APC/C E3 ubiquitin protein ligase complex > platform subcomplex
